DNA replication in Coprinopsis marcescibilis

Class: Genetic information processing. Proteins placed by automatic annotation (unreviewed entries).

Member: ribonucleoside-diphosphate reductase (EC 1.17.4.1). Genes: FA15DRAFT_676325 (A0A5C3KBQ4), FA15DRAFT_683255 (A0A5C3KF35)
  a 2'-deoxyribonucleoside 5'-diphosphate + [thioredoxin]-disulfide + H2O = a ribonucleoside 5'-diphosphate + [thioredoxin]-dithiol [RHEA:23252]
